A KEGG organism pathway
Organism: Allochromatium vinosum (Prokaryotes > Bacteria > other Gammaproteobacteria > Allochromatium)
Derived from the reference map by orthology, which does not show that the pathway is active here.

Reaction sequence 1:
(1) Pyruvate + Thiamin diphosphate => 2-(alpha-Hydroxyethyl)thiamine diphosphate. Pyruvate + Thiamin diphosphate <=> 2-(alpha-Hydroxyethyl)thiamine diphosphate + CO2 (R00014, EC 1.2.4.1). Catalysed by pyruvate dehydrogenase E1 component: Alvin_0805.
(2) 2-(alpha-Hydroxyethyl)thiamine diphosphate + Enzyme N6-(lipoyl)lysine <=> [Dihydrolipoyllysine-residue acetyltransferase] S-acetyldihydrolipoyllysine + Thiamin diphosphate (R03270, EC 1.2.4.1). Catalysed by pyruvate dehydrogenase E1 component: Alvin_0805.
(3) [Dihydrolipoyllysine-residue acetyltransferase] S-acetyldihydrolipoyllysine <=> Acetyl-CoA + Enzyme N6-(dihydrolipoyl)lysine. Acetyl-CoA + Enzyme N6-(dihydrolipoyl)lysine <=> CoA + [Dihydrolipoyllysine-residue acetyltransferase] S-acetyldihydrolipoyllysine (R02569, EC 2.3.1.12). Catalysed by pyruvate dehydrogenase E2 component (dihydrolipoyllysine-residue acetyltransferase): Alvin_0804.
- Alternative to steps 1-3: Pyruvate => Acetyl-CoA. Pyruvate + CoA + NAD+ <=> Acetyl-CoA + CO2 + NADH + H+ (R00209, EC 1.2.1.104). Catalysed by pyruvate dehydrogenase E1 component: Alvin_0805; dihydrolipoyl dehydrogenase: Alvin_0803; pyruvate dehydrogenase E2 component (dihydrolipoyllysine-residue acetyltransferase): Alvin_0804. Alternatively: 2 Reduced ferredoxin + Acetyl-CoA + CO2 + 2 H+ <=> 2 Oxidized ferredoxin + Pyruvate + CoA (R01196, EC 1.2.7.1). Catalysed by pyruvate-ferredoxin/flavodoxin oxidoreductase: Alvin_0264, Alvin_1172. Alternatively: Pyruvate + CoA + Oxidized flavodoxin <=> Acetyl-CoA + CO2 + Reduced flavodoxin (R10866, EC 1.2.8.1). Catalysed by pyruvate-ferredoxin/flavodoxin oxidoreductase: Alvin_0264, Alvin_1172.
(4) Enzyme N6-(dihydrolipoyl)lysine <=> Enzyme N6-(lipoyl)lysine. Enzyme N6-(dihydrolipoyl)lysine + NAD+ <=> Enzyme N6-(lipoyl)lysine + NADH + H+ (R07618, EC 1.8.1.4). Catalysed by dihydrolipoyl dehydrogenase: Alvin_0803.

Reaction sequence 2:
(1) Acetyl-CoA <=> Acetyl phosphate. Acetyl-CoA + Orthophosphate <=> CoA + Acetyl phosphate (R00230, EC 2.3.1.8). Catalysed by phosphate acetyltransferase: Alvin_0609.
(2) Acetyl phosphate <=> Acetate. ATP + Acetate <=> ADP + Acetyl phosphate (R00315, EC 2.7.2.1). Catalysed by acetate kinase: Alvin_0610.

Reaction sequence 3:
(1) (S)-Malate <=> Pyruvate + CO2. (S)-Malate + NADP+ <=> Pyruvate + CO2 + NADPH + H+ (R00216, EC 1.1.1.40). Catalysed by malate dehydrogenase (oxaloacetate-decarboxylating)(NADP+): Alvin_3051.
(2) Pyruvate <=> Phosphoenolpyruvate. ATP + Pyruvate + Orthophosphate <=> AMP + Phosphoenolpyruvate + Diphosphate (R00206, EC 2.7.9.1). Catalysed by pyruvate, orthophosphate dikinase: Alvin_2105.

Further reactions:
- Phosphoenolpyruvate => Oxaloacetate. Orthophosphate + Oxaloacetate <=> H2O + Phosphoenolpyruvate + CO2 (R00345, EC 4.1.1.31). Catalysed by phosphoenolpyruvate carboxylase: Alvin_2986.
- Pyruvate <=> Phosphoenolpyruvate. ATP + Pyruvate + H2O <=> AMP + Phosphoenolpyruvate + Orthophosphate (R00199, EC 2.7.9.2). Catalysed by pyruvate, water dikinase: Alvin_0839.
- Phosphoenolpyruvate => Pyruvate. ATP + Pyruvate <=> ADP + Phosphoenolpyruvate (R00200, EC 2.7.1.40). Catalysed by pyruvate kinase: Alvin_0313.
- Acetyl phosphate => Acetate. Acetyl phosphate + H2O <=> Acetate + Orthophosphate (R00317, EC 3.6.1.7). Catalysed by acylphosphatase: Alvin_1632.
- Acetate <=> Acetyl adenylate. ATP + Acetate <=> Diphosphate + Acetyl adenylate (R00316, EC 6.2.1.1). Catalysed by acetyl-CoA synthetase: Alvin_0165.
- Acetyl adenylate <=> Acetyl-CoA. Acetyl adenylate + CoA <=> AMP + Acetyl-CoA (R00236, EC 6.2.1.1). Catalysed by acetyl-CoA synthetase: Alvin_0165.
- Acetyl-CoA => Acetoacetyl-CoA. 2 Acetyl-CoA <=> CoA + Acetoacetyl-CoA (R00238, EC 2.3.1.9). Catalysed by acetyl-CoA C-acetyltransferase: Alvin_0063.
- Acetyl-CoA => (R)-2-Hydroxybutane-1,2,4-tricarboxylate. Acetyl-CoA + H2O + 2-Oxoglutarate <=> (R)-2-Hydroxybutane-1,2,4-tricarboxylate + CoA (R00271, EC 2.3.3.14). Catalysed by homocitrate synthase NifV: Alvin_1499.
- Acetyl-CoA => (S)-Malate. (S)-Malate + CoA <=> Acetyl-CoA + H2O + Glyoxylate (R00472, EC 2.3.3.9). Catalysed by malate synthase: Alvin_2606.
- Pyruvate => Oxaloacetate. ATP + Pyruvate + HCO3- <=> ADP + Orthophosphate + Oxaloacetate (R00344, EC 6.4.1.1). Catalysed by pyruvate carboxylase subunit A: Alvin_1669; pyruvate carboxylase subunit B: Alvin_1668.
- Acetyl-CoA => Malonyl-CoA. ATP + Acetyl-CoA + HCO3- <=> ADP + Orthophosphate + Malonyl-CoA (R00742, EC 6.4.1.2). Catalysed by acetyl-CoA carboxylase, biotin carboxylase subunit: Alvin_1906; acetyl-CoA carboxylase carboxyl transferase subunit alpha: Alvin_0693; acetyl-CoA carboxylase carboxyl transferase subunit beta: Alvin_1599; acetyl-CoA carboxylase biotin carboxyl carrier protein: Alvin_1907.
- Acetyl-CoA => alpha-Isopropylmalate. alpha-Isopropylmalate + CoA <=> Acetyl-CoA + 3-Methyl-2-oxobutanoic acid + H2O (R01213, EC 2.3.3.13). Catalysed by 2-isopropylmalate synthase: Alvin_0356, Alvin_1379.
- Oxaloacetate <=> Phosphoenolpyruvate. ATP + Oxaloacetate <=> ADP + Phosphoenolpyruvate + CO2 (R00341, EC 4.1.1.49). Catalysed by phosphoenolpyruvate carboxykinase (ATP): Alvin_1133.
- Phosphoenolpyruvate => Pyruvate. Nucleoside triphosphate + Pyruvate <=> NDP + Phosphoenolpyruvate (R02320, EC 2.7.1.40). Catalysed by pyruvate kinase: Alvin_0313.
- Oxaloacetate => Pyruvate. Oxaloacetate + 2 Sodium cation <=> Pyruvate + CO2 + 2 Sodium cation (R12212, EC 7.2.4.2). Catalysed by oxaloacetate decarboxylase (Na+ extruding) subunit alpha: Alvin_0186; oxaloacetate decarboxylase (Na+ extruding) subunit gamma: Alvin_0187; carboxybiotin decarboxylase: Alvin_0185.
- (S)-Malate <=> Fumarate. (S)-Malate <=> Fumarate + H2O (R01082, EC 4.2.1.2). Catalysed by fumarate hydratase, class I: Alvin_0979.
- Ethanol <=> Acetaldehyde. Ethanol + NADP+ <=> Acetaldehyde + NADPH + H+ (R00746, EC 1.1.1.2). Catalysed by alcohol dehydrogenase (NADP+): Alvin_1467.
- (R)-S-Lactoylglutathione => (R)-Lactate. (R)-S-Lactoylglutathione + H2O <=> Glutathione + (R)-Lactate (R01736, EC 3.1.2.6). Catalysed by hydroxyacylglutathione hydrolase: Alvin_0436, Alvin_1479.
- (R)-S-Lactoylglutathione <=> Methylglyoxal. (R)-S-Lactoylglutathione <=> Glutathione + Methylglyoxal (R02530, EC 4.4.1.5). Catalysed by lactoylglutathione lyase: Alvin_1010.

The pathway described above: Pyruvate metabolism - Allochromatium vinosum
KEGG pathway alv00620
Class: Metabolism > Carbohydrate metabolism

Modules complete in this genome:
- Phosphate acetyltransferase-acetate kinase pathway, acetyl-CoA => acetate (M00579)
- Pyruvate oxidation, pyruvate => acetyl-CoA (M00307)
- CAM (Crassulacean acid metabolism), light (M00169)
